One subsystem of EMBL GEMs Dysgonomonas capnocytophagoides DSM 22835, a genome-scale metabolic model of Dysgonomonas capnocytophagoides DSM 22835: 15 reactions and 5 genes.
The model file names no subsystems; reactions are grouped by the subsystem or pathway that their identifiers have in BiGG, VMH, KEGG or MetaCyc, so a group may be only a fragment of its pathway.

- 4-Hydroxybenzaldehyde [extracellular space] ⇌ 4-Hydroxybenzaldehyde [periplasm]. 4-hydroxybenzaldehyde transport via diffusion (extracellular to periplasm), encoded by WP_026627913.1 or WP_051290562.1.
- Arsenate [extracellular space] ⇌ Arsenate [periplasm]. Arsenate transporter (extracellular to periplasm), encoded by WP_026627913.1 or WP_051290562.1.
- Benzoate [extracellular space] ⇌ Benzoate [periplasm]. Benzoate transport via diffusion (extracellular to periplasm), encoded by WP_026627913.1 or WP_051290562.1.
- Deoxyadenosine [extracellular space] ⇌ Deoxyadenosine [periplasm]. Deoxyadenosine transport via diffusion (extracellular to periplasm), no gene assigned.
- Deoxycytidine [extracellular space] ⇌ Deoxycytidine [periplasm]. Deoxycytidine transport via diffusion (extracellular to periplasm), no gene assigned.
- Deoxyuridine [extracellular space] ⇌ Deoxyuridine [periplasm]. Deoxyuridine transport via diffusion (extracellular to periplasm), no gene assigned.
- Guanine [extracellular space] ⇌ Guanine [periplasm]. Guanine transport via diffusion (extracellular to periplasm), encoded by WP_026627913.1 or WP_051290562.1.
- Nitrogen [extracellular space] ⇌ Nitrogen [periplasm]. Nitrogen exchange, diffusion (extra-organism to periplasm), encoded by WP_026627913.1 or WP_051290562.1.
- Protoheme [periplasm] → Protoheme [extracellular space]. Protoheme transport irreversible out via diffusion (periplasm to extracellular), no gene assigned.
- H+ [periplasm] + Salmochelin-S4-Fe-III [extracellular space] → H+ [cytosol] + Salmochelin-S4-Fe-III [periplasm]. Salmochelin S4 Fe III transport via ton system extracellular, no gene assigned.
- Toluene [extracellular space] ⇌ Toluene [periplasm]. Toluene  outer membrane porin transport, encoded by WP_026627913.1 or WP_051290562.1.
- Novobiocin [extracellular space] ⇌ Novobiocin [periplasm]. Novobiocin transport via diffusion (extracellular to periplasm), spontaneous (no gene).
- H+ [periplasm] + Novobiocin [periplasm] → H+ [cytosol] + Novobiocin [extracellular space]. Novobiocin transport via TolC system, encoded by WP_026627175.1 and WP_026628067.1 and WP_051290951.1.
- Rifampin [extracellular space] ⇌ Rifampin [periplasm]. Rifampin transport via diffusion (extracellular to periplasm), spontaneous (no gene).
- H+ [periplasm] + Rifampin [periplasm] → H+ [cytosol] + Rifampin [extracellular space]. Rifampin transport via TolC system, encoded by WP_026627175.1 and WP_026628067.1 and WP_051290951.1.

Subsystem: Transport, Outer Membrane